# Predicted complex ASB9-CKB-TREM1
Organism: Homo sapiens
Complex Portal accession: CPX-11321

Components:
- CKB (Creatine kinase B-type, UniProt P12277)
- ASB9 (Ankyrin repeat and SOCS box protein 9, UniProt Q96DX5)
- TREM1 (Triggering receptor expressed on myeloid cells 1, UniProt Q9NP99)

hu.MAP: huMAP3_00709.1
Evidence: machine learning method evidence used in automatic assertion (ECO:0008004)